Pathway: Selenocompound metabolism - Deinococcus sp. AJ005
KEGG pathway dein00450
Organism: Deinococcus sp. AJ005 (Prokaryotes > Bacteria > Deinococcota > Deinococcus)
Projected from a reference pathway through KEGG orthologs, so not all of it need apply to this organism.
Class: Metabolism > Metabolism of other amino acids

## Reactions
- Selenate => Adenylyl selenate. ATP + Selenate <=> Diphosphate + Adenylyl selenate (R04929, EC 2.7.7.4). Catalysed by sulfate adenylyltransferase: sat (DAAJ005_15465).
- L-Selenocystathionine => Selenohomocysteine. L-Selenocystathionine + H2O <=> Selenohomocysteine + Ammonia + Pyruvate (R04941, EC 4.4.1.13). Catalysed by cysteine-S-conjugate beta-lyase: DAAJ005_07750.
- Selenohomocysteine => L-Selenomethionine. Selenohomocysteine + 5-Methyltetrahydropteroyltri-L-glutamate <=> L-Selenomethionine + Tetrahydropteroyltri-L-glutamate (R09365, EC 2.1.1.13). Catalysed by 5-methyltetrahydrofolate--homocysteine methyltransferase: metH (DAAJ005_09375).
- L-Selenomethionine => Methaneselenol. L-Selenomethionine + H2O <=> Methaneselenol + Ammonia + 2-Oxobutanoate (R04770, EC 4.4.1.11). Catalysed by methionine-gamma-lyase: DAAJ005_00665.
- L-Selenomethionine => Selenomethionyl-tRNA(Met). ATP + L-Selenomethionine + tRNA(Met) <=> AMP + Diphosphate + Selenomethionyl-tRNA(Met) (R04773, EC 6.1.1.10). Catalysed by methionyl-tRNA synthetase: metG (DAAJ005_07070).
- Selenite => Hydrogen selenide. Hydrogen selenide + 3 NADP+ + 3 H2O <=> Selenite + 3 NADPH + 5 H+ (R03596, EC 1.8.1.9). Catalysed by thioredoxin reductase (NADPH): trxB (DAAJ005_16175).
- Methylselenic acid => Methaneselenol. 2 NADPH + 2 H+ + Methylselenic acid <=> 2 NADP+ + 2 H2O + Methaneselenol (R09372, EC 1.8.1.9). Catalysed by thioredoxin reductase (NADPH): trxB.
